PHAs Metabolism in Rhodococcus rhodnii NBRC 100604
Subsystem of EMBL GEMs Rhodococcus rhodnii NBRC 100604, a genome-scale metabolic model of Rhodococcus rhodnii NBRC 100604. It holds 8 reactions and 1 gene.
The model file names no subsystems; reactions are grouped by the subsystem or pathway that their identifiers have in BiGG, VMH, KEGG or MetaCyc, so a group may be only a fragment of its pathway.

1. 3 Hydroxyacyl ACPCoA Transacylase
   (R)-3-Hydroxydecanoyl-[acyl-carrier protein] + CoA <-> Acyl carrier protein + (R)-Hydroxydecanoyl-CoA  (cytosol)

2. 3 Hydroxyacyl ACPCoA Transacylase
   (R)-3-Hydroxydodecanoyl-[acyl-carrier protein] + CoA <-> Acyl carrier protein + (R)-3-Hydroxydodecanoyl-CoA  (cytosol)

3. 3 Hydroxyacyl ACPCoA Transacylase
   (R)-3-Hydroxytetradecanoyl-[acyl-carrier protein] + CoA <-> Acyl carrier protein + (R)-3-hydroxytetradecanoyl-coa  (cytosol)

4. 3 Hydroxyacyl ACPCoA Transacylase
   (R)-3-Hydroxyoctanoyl-[acyl-carrier protein] + CoA <-> Acyl carrier protein + (R)-Hydroxyoctanoyl-CoA  (cytosol)

5. 3R  3 Hydroxyacyl CoANADP oxidoreductase, EC 1.1.1.36
   3-Oxooctanoyl-CoA + H+ + NADPH <-> NADP+ + (R)-Hydroxyoctanoyl-CoA  (cytosol)
   Genes: WP_010837693.1

6. 3R  3 Hydroxyacyl CoANADP oxidoreductase, EC 1.1.1.36
   3-Oxotetradecanoyl-CoA + H+ + NADPH <-> NADP+ + (R)-3-hydroxytetradecanoyl-coa  (cytosol)
   Genes: WP_010837693.1

7. R  Hydroxyacyl CoANADP oxidoreductase
   3-Oxododecanoyl-CoA + H+ + NADPH <-> NADP+ + (R)-3-Hydroxydodecanoyl-CoA  (cytosol)
   Genes: WP_010837693.1

8. 3R  3 Hydroxyacyl CoANADP oxidoreductase, EC 1.1.1.36
   3-Oxodecanoyl-CoA + H+ + NADPH <-> NADP+ + (R)-Hydroxydecanoyl-CoA  (cytosol)
   Genes: WP_010837693.1